Organism: Metschnikowia bicuspidata var. bicuspidata NRRL YB-4993. Proteins placed by automatic annotation (unreviewed entries).

Sub-pathway: (S)-allantoin from urate
Step 1 of 3: factor independent urate hydroxylase (EC 1.7.3.3). Genes: METBIDRAFT_11476 (A0A1A0HAG1)
  urate + O2 + H2O = 5-hydroxyisourate + H2O2 [RHEA:21368]

Pathway: urate degradation (purine metabolism) in Metschnikowia bicuspidata var. bicuspidata NRRL YB-4993.
